# protein > synthesis > elongation > deoxyhypusine synthase;protein > synthesis > initiation

Organism: Chlamydomonas reinhardtii
Source: MapMan bin assignment (MapMan 3, JGI v5.5)

protein > synthesis > elongation > deoxyhypusine synthase;protein > synthesis > initiation > deoxyhypusine synthase (1):
CHLRE_01g018950v5

Parent bin: protein > synthesis > elongation > deoxyhypusine synthase;protein > synthesis
Child terms with annotated genes: protein > synthesis > elongation > deoxyhypusine synthase;protein > synthesis > initiation > deoxyhypusine synthase (1)
